Protein modification > phosphorylation > TKL protein kinase superfamily > protein kinase (WAK/WAKL)
Zostera marina, MapMan bin assignment (PLAZA 5.0)

Identifier: 18.4.1.25
Parent bin: Protein modification > phosphorylation > TKL protein kinase superfamily

Genes assigned to this bin (5):
- Zosma02g12720
- Zosma02g12870
- Zosma03g02000
- Zosma04g12250
- Zosma06g01610
